Pyrimidine synthesis in Clostridium sticklandii DSM 519
Subsystem of AGORA2 Clostridium sticklandii DSM 519, a genome-scale metabolic model of Clostridium sticklandii DSM 519, version 2.01. It holds 21 reactions and 15 genes.

reaction | equation | compartment | EC | gene rule | PMID
CBPS: Carbamoyl-Phosphate Synthase (Glutamine-Hydrolysing) | 2 ATP + L-glutamine + Water + Bicarbonate → 2 ADP + Carbamoyl phosphate + L-glutamate + 2 proton + hydrogenphosphate | cytosol | 6.3.5.5 | 499177.3.2404_4.peg or 499177.3.2405_1.peg | -
ASPCT: aspartate carbamoyltransferase | L-aspartate + Carbamoyl phosphate → N-Carbamoyl-L-aspartate + proton + hydrogenphosphate | cytosol | 2.1.3.2 | 499177.3.272_5.peg | -
DHORTS: Dihydroorotase | (S)-dihydroorotate + Water ⇌ N-Carbamoyl-L-aspartate + proton | cytosol | 3.5.2.3 | 499177.3.273_6.peg | -
OROTPT: Orotidine-5-phosphate pyrophosphate phosphoribosyltransferase | Orotate + 5-Phospho-alpha-D-ribose 1-diphosphate → Orotidine 5-phosphate + Diphosphate | cytosol | 2.4.2.10 | 499177.3.277_13.peg | -
OMPDC: Orotidine-5-Phosphate Decarboxylase | proton + Orotidine 5-phosphate → Carbon dioxide + UMP | cytosol | 4.1.1.23 | 499177.3.274_14.peg | -
TMDK2: thymidine kinase GTPThymidine | GTP + Thymidine → dTMP + GDP + proton | cytosol | 2.7.1.21 | - | -
URIK1: Uridine Kinase (ATP:Uridine) | ATP + Uridine → ADP + proton + UMP | cytosol | 2.7.1.213, 2.7.1.48 | g.1828.peg.426 or g.1828.peg.727 | -
URIK10: cytidine kinase (dCTP:Cytidine) | Cytidine + dCTP → CMP + dCDP + proton | cytosol | 2.7.1.48 | g.1828.peg.426 | -
URIK11: cytidine kinase (dUTP:Cytidine) | Cytidine + dUTP → CMP + dUDP + proton | cytosol | 2.7.1.48 | g.1828.peg.426 | -
URIK12: cytidine kinase (dATP:Cytidine) | Cytidine + dATP → CMP + dADP + proton | cytosol | 2.7.1.48 | g.1828.peg.426 | -
URIK13: cytidine kinase (dGTP:Cytidine) | Cytidine + dGTP → CMP + dGDP + proton | cytosol | 2.7.1.48 | g.1828.peg.426 | -
URIK14: cytidine kinase (dTTP:Cytidine) | Cytidine + dTTP → CMP + dTDP + proton | cytosol | 2.7.1.48 | g.1828.peg.426 | -
URIK2: uridine kinase (GTP:Uridine) | GTP + Uridine → GDP + proton + UMP | cytosol | 2.7.1.48 | g.1828.peg.426 or g.1828.peg.727 | -
URIK3: uridine kinase (ITP:Uridine) | ITP(3-) + Uridine → proton + IDP(3-) + UMP | cytosol | 2.7.1.48 | g.1828.peg.426 or g.1828.peg.727 | -
URIK4: uridine kinase (UTP:Uridine) | Uridine + UTP → proton + UDP + UMP | cytosol | 2.7.1.48 | g.1828.peg.426 | -
URIK5: uridine kinase (dCTP:Uridine) | dCTP + Uridine → dCDP + proton + UMP | cytosol | 2.7.1.48 | g.1828.peg.426 | -
URIK6: uridine kinase (dUTP:Uridine) | dUTP + Uridine → dUDP + proton + UMP | cytosol | 2.7.1.48 | g.1828.peg.426 | -
URIK7: uridine kinase (dATP:Uridine) | dATP + Uridine → dADP + proton + UMP | cytosol | 2.7.1.48 | g.1828.peg.426 | -
URIK8: uridine kinase (dGTP:Uridine) | dGTP + Uridine → dGDP + proton + UMP | cytosol | 2.7.1.48 | g.1828.peg.426 | -
URIK9: uridine kinase (dTTP:Uridine) | dTTP + Uridine → dTDP + proton + UMP | cytosol | 2.7.1.48 | g.1828.peg.426 | -
YUMPS: yUMP synthetase | alpha-D-Ribose 5-phosphate + uracil ⇌ Water + Pseudouridine 5-phosphate | cytosol | 4.2.1.70 | ((g.1828.peg.1521 or g.1828.peg.147) and g.1828.peg.470) or unknown genes and (g.1828.peg.678 or g.1828.peg.1100) and g.1828.peg.670 and g.1828.peg.71) | -

Genes: 499177.3.272_5.peg, 499177.3.2404_4.peg, 499177.3.2405_1.peg, 499177.3.273_6.peg, 499177.3.274_14.peg, 499177.3.277_13.peg, g.1828.peg.426, g.1828.peg.727, g.1828.peg.1521, g.1828.peg.147, g.1828.peg.470, g.1828.peg.678, g.1828.peg.1100, g.1828.peg.670, g.1828.peg.71